A KEGG organism pathway
Organism: Lolium perenne (perennial ryegrass) (Eukaryotes > Plants > Monocots > Grass family)
The steps and any description are KEGG's general ones. This genome's genes are matched to them by orthology.

[Reaction sequence 1]
1. alpha-D-Glucose => alpha-D-Glucose 6-phosphate. ATP + alpha-D-Glucose <=> ADP + alpha-D-Glucose 6-phosphate (R01786, EC 2.7.1.1). Catalysed by hexokinase: 127295296, 127299167, 127308758, 127325964, 127326633, 127330934, 127341524, 127343638, 127343804, 127345678, 139829740.
2. alpha-D-Glucose 6-phosphate <=> D-Fructose 6-phosphate (R13199, EC 5.3.1.9). Catalysed by glucose-6-phosphate isomerase: 127301910, 127343412.
3. D-Fructose 6-phosphate => D-Fructose 1,6-bisphosphate. ATP + D-Fructose 6-phosphate <=> ADP + D-Fructose 1,6-bisphosphate (R00756, EC 2.7.1.11). Catalysed by 6-phosphofructokinase 1: 127295467, 127301205, 127301588, 127301680, 127311251, 127326533, 127335207, 127341515, 127343784.
4. D-Fructose 1,6-bisphosphate <=> Glycerone phosphate + D-Glyceraldehyde 3-phosphate (R01068, EC 4.1.2.13). Catalysed by fructose-bisphosphate aldolase, class I: 127294218, 127299574, 127313050, 127340810, 127345253.
5. Glycerone phosphate <=> D-Glyceraldehyde 3-phosphate. D-Glyceraldehyde 3-phosphate <=> Glycerone phosphate (R01015, EC 5.3.1.1). Catalysed by triosephosphate isomerase (TIM): 127302636, 127340598, 127344505.
6. D-Glyceraldehyde 3-phosphate <=> 3-Phospho-D-glyceroyl phosphate. D-Glyceraldehyde 3-phosphate + Orthophosphate + NAD+ <=> 3-Phospho-D-glyceroyl phosphate + NADH + H+ (R01061, EC 1.2.1.12). Catalysed by glyceraldehyde 3-phosphate dehydrogenase (phosphorylating): 127307276, 127307988, 127311926, 127314374, 127319165.
7. 3-Phospho-D-glyceroyl phosphate <=> 3-Phospho-D-glycerate. ATP + 3-Phospho-D-glycerate <=> ADP + 3-Phospho-D-glyceroyl phosphate (R01512, EC 2.7.2.3). Catalysed by phosphoglycerate kinase: 127307961, 127312956, 127327354.
8. 3-Phospho-D-glycerate <=> 2-Phospho-D-glycerate. 2-Phospho-D-glycerate <=> 3-Phospho-D-glycerate (R01518, EC 5.4.2.11, 5.4.2.12). Catalysed by 2,3-bisphosphoglycerate-dependent phosphoglycerate mutase: 127306166, 127317617; 2,3-bisphosphoglycerate-independent phosphoglycerate mutase: 127323406, 127344817; 2,3-bisphosphoglycerate-dependent phosphoglycerate mutase: 127323748.
9. 2-Phospho-D-glycerate <=> Phosphoenolpyruvate. 2-Phospho-D-glycerate <=> Phosphoenolpyruvate + H2O (R00658, EC 4.2.1.11). Catalysed by enolase 1/2/3: 127296093, 127296412, 127301192, 127311406, 139829735.
10. Phosphoenolpyruvate => Pyruvate. ATP + Pyruvate <=> ADP + Phosphoenolpyruvate (R00200, EC 2.7.1.40). Catalysed by pyruvate kinase: 127293515, 127294085, 127295483, 127299873, 127310743, 127321978, 127337140, 127342526, 127343186.

[Reaction sequence 2]
1. Oxaloacetate => Phosphoenolpyruvate. ATP + Oxaloacetate <=> ADP + Phosphoenolpyruvate + CO2 (R00341, EC 4.1.1.49). Catalysed by phosphoenolpyruvate carboxykinase (ATP): 127296191.
2. Phosphoenolpyruvate <=> 2-Phospho-D-glycerate. Reaction R00658 (127296093, 127296412, 127301192, 127311406, 139829735), as in step 9 of reaction sequence 1.
3. 2-Phospho-D-glycerate <=> 3-Phospho-D-glycerate. Reaction R01518 (127306166, 127317617, 127323406, 127344817, 127323748), as in step 8 of reaction sequence 1.
4. 3-Phospho-D-glycerate <=> 3-Phospho-D-glyceroyl phosphate. Reaction R01512 (127307961, 127312956, 127327354), as in step 7 of reaction sequence 1.
5. 3-Phospho-D-glyceroyl phosphate <=> D-Glyceraldehyde 3-phosphate. Reaction R01061 (127307276, 127307988, 127311926, 127314374, 127319165), as in step 6 of reaction sequence 1.
6. D-Glyceraldehyde 3-phosphate <=> Glycerone phosphate. Reaction R01015 (127302636, 127340598, 127344505), as in step 5 of reaction sequence 1.
7. Glycerone phosphate + D-Glyceraldehyde 3-phosphate <=> D-Fructose 1,6-bisphosphate. Reaction R01068 (127294218, 127299574, 127313050, 127340810, 127345253), as in step 4 of reaction sequence 1.
8. D-Fructose 1,6-bisphosphate => D-Fructose 6-phosphate. D-Fructose 1,6-bisphosphate + H2O <=> D-Fructose 6-phosphate + Orthophosphate (R00762, EC 3.1.3.11). Catalysed by fructose-1,6-bisphosphatase I: 127296071, 127311879, 127323477, 127344303.

[Reaction sequence 3]
1. Pyruvate + Thiamin diphosphate => 2-(alpha-Hydroxyethyl)thiamine diphosphate. Pyruvate + Thiamin diphosphate <=> 2-(alpha-Hydroxyethyl)thiamine diphosphate + CO2 (R00014, EC 1.2.4.1, 4.1.1.1). Catalysed by pyruvate dehydrogenase E1 component subunit alpha: 127305129, 127306173, 127317433, 127330898; pyruvate dehydrogenase E1 component subunit beta: 127293695, 127298548, 127302354, 127316572; pyruvate decarboxylase: 127295799, 127295800, 127295801, 127331285, 127331366, 127341303.
2. 2-(alpha-Hydroxyethyl)thiamine diphosphate + Enzyme N6-(lipoyl)lysine <=> [Dihydrolipoyllysine-residue acetyltransferase] S-acetyldihydrolipoyllysine + Thiamin diphosphate (R03270, EC 1.2.4.1). Catalysed by pyruvate dehydrogenase E1 component subunit alpha: 127305129, 127306173, 127317433, 127330898; pyruvate dehydrogenase E1 component subunit beta: 127293695, 127298548, 127302354, 127316572.
3. [Dihydrolipoyllysine-residue acetyltransferase] S-acetyldihydrolipoyllysine <=> Acetyl-CoA + Enzyme N6-(dihydrolipoyl)lysine. Acetyl-CoA + Enzyme N6-(dihydrolipoyl)lysine <=> CoA + [Dihydrolipoyllysine-residue acetyltransferase] S-acetyldihydrolipoyllysine (R02569, EC 2.3.1.12). Catalysed by pyruvate dehydrogenase E2 component (dihydrolipoyllysine-residue acetyltransferase): 127299644, 127301325, 127301735, 127308977, 127311683, 127314779.
Alternative to steps 1-3: Pyruvate => Acetyl-CoA. Pyruvate + CoA + NAD+ <=> Acetyl-CoA + CO2 + NADH + H+ (R00209, EC 1.2.1.104). Catalysed by pyruvate dehydrogenase E1 component subunit alpha: 127305129, 127306173, 127317433, 127330898; pyruvate dehydrogenase E1 component subunit beta: 127293695, 127298548, 127302354, 127316572; dihydrolipoyl dehydrogenase: 127291795, 127292417, 127326972, 127327076; pyruvate dehydrogenase E2 component (dihydrolipoyllysine-residue acetyltransferase): 127299644, 127301325, 127301735, 127308977, 127311683, 127314779.
4. Enzyme N6-(dihydrolipoyl)lysine <=> Enzyme N6-(lipoyl)lysine. Enzyme N6-(dihydrolipoyl)lysine + NAD+ <=> Enzyme N6-(lipoyl)lysine + NADH + H+ (R07618, EC 1.8.1.4). Catalysed by dihydrolipoyl dehydrogenase: 127291795, 127292417, 127326972, 127327076.

[Further reactions]
alpha-D-Glucose <=> beta-D-Glucose (R01602, EC 5.1.3.3). Catalysed by aldose 1-epimerase: 127293366, 127306183, 127326175, 127332305, 127335101, 127335102, 127335103, 127335104, 127335105, 127335106, 127335107.
beta-D-Glucose => beta-D-Glucose 6-phosphate. ATP + beta-D-Glucose <=> ADP + beta-D-Glucose 6-phosphate (R01600, EC 2.7.1.1). Catalysed by hexokinase: 127295296, 127299167, 127308758, 127325964, 127326633, 127330934, 127341524, 127343638, 127343804, 127345678, 139829740.
alpha-D-Glucose 6-phosphate <=> beta-D-Glucose 6-phosphate (R02739, EC 5.1.3.15, 5.3.1.9). Catalysed by glucose-6-phosphate 1-epimerase: 127300678, 127301107, 127308039, 127321530, 127327700, 127336823; glucose-6-phosphate isomerase: 127301910, 127343412.
alpha-D-Glucose 6-phosphate <=> beta-D-Fructose 6-phosphate (R02740, EC 5.3.1.9). Catalysed by glucose-6-phosphate isomerase: 127301910, 127343412.
D-Fructose 6-phosphate <=> D-Fructose 1,6-bisphosphate. Diphosphate + D-Fructose 6-phosphate <=> Orthophosphate + D-Fructose 1,6-bisphosphate (R00764, EC 2.7.1.90). Catalysed by diphosphate-dependent phosphofructokinase: 127306429, 127313689, 127317093, 127317428.
D-Glyceraldehyde 3-phosphate => 3-Phospho-D-glycerate. D-Glyceraldehyde 3-phosphate + NADP+ + H2O <=> 3-Phospho-D-glycerate + NADPH + H+ (R01058, EC 1.2.1.9). Catalysed by glyceraldehyde-3-phosphate dehydrogenase (NADP+): 127301643.
2,3-Bisphospho-D-glycerate => 2-Phospho-D-glycerate. 2,3-Bisphospho-D-glycerate + H2O <=> 2-Phospho-D-glycerate + Orthophosphate (R09532, EC 3.1.3.80). Catalysed by multiple inositol-polyphosphate phosphatase / 2,3-bisphosphoglycerate 3-phosphatase: 127319677, 127319681.
Pyruvate <=> Phosphoenolpyruvate. ATP + Pyruvate + Orthophosphate <=> AMP + Phosphoenolpyruvate + Diphosphate (R00206, EC 2.7.9.1). Catalysed by pyruvate, orthophosphate dikinase: 127314555.
Acetate => Acetyl-CoA. ATP + Acetate + CoA <=> AMP + Diphosphate + Acetyl-CoA (R00235, EC 6.2.1.1). Catalysed by acetyl-CoA synthetase: 127321113, 127334656; acetate/butyrate---CoA ligase: 127295652, 127295653.
2-(alpha-Hydroxyethyl)thiamine diphosphate => Acetaldehyde. Acetaldehyde + Thiamin diphosphate <=> 2-(alpha-Hydroxyethyl)thiamine diphosphate (R00755, EC 4.1.1.1). Catalysed by pyruvate decarboxylase: 127295799, 127295800, 127295801, 127331285, 127331366, 127341303.
Acetaldehyde <=> Acetate. Acetaldehyde + NAD+ + H2O <=> Acetate + NADH + H+ (R00710, EC 1.2.1.3). Catalysed by aldehyde dehydrogenase (NAD+): 127294803, 127299665, 127306282, 127306899, 127306903, 127317280, 127331418, 127335770; aldehyde dehydrogenase family 7 member A1: 127301419.
(S)-Lactate <=> Pyruvate. (S)-Lactate + NAD+ <=> Pyruvate + NADH + H+ (R00703, EC 1.1.1.27). Catalysed by L-lactate dehydrogenase: 127317694, 127327204.
Ethanol <=> Acetaldehyde. Ethanol + NADP+ <=> Acetaldehyde + NADPH + H+ (R00746, EC 1.1.1.2). Catalysed by alcohol dehydrogenase (NADP+): 127294820, 127319396, 127322075, 127322083, 127322087, 127322111, 127322117, 127322148, 127344459, 127344460, 127344461.
Ethanol <=> Acetaldehyde. Ethanol + NAD+ <=> Acetaldehyde + NADH + H+ (R00754, EC 1.1.1.1). Catalysed by alcohol dehydrogenase: 127306969, 127345651; S-(hydroxymethyl)glutathione dehydrogenase / alcohol dehydrogenase: 127297044, 127297048, 127305373, 127332601, 127332602; alcohol dehydrogenase class-P: 127306969, 127345651, 127294100, 127294101, 127294103, 127294104, 127294105, 127326240, 127331230, 127331235.
D-Glucose 1-phosphate <=> alpha-D-Glucose 6-phosphate (R00959, EC 5.4.2.2). Catalysed by phosphoglucomutase: 127293177, 127303631.

Name of this pathway: Glycolysis / Gluconeogenesis - Lolium perenne (perennial ryegrass)
KEGG pathway lper00010
Class: Metabolism > Carbohydrate metabolism

[Modules complete in this genome]
Glycolysis, core module involving three-carbon compounds (M00002)
Gluconeogenesis, oxaloacetate => fructose-6P (M00003)
Glycolysis (Embden-Meyerhof pathway), glucose => pyruvate (M00001)
Pyruvate oxidation, pyruvate => acetyl-CoA (M00307)
